Chloroalkane and chloroalkene degradation - Mucilaginibacter xinganensis
KEGG pathway muc00625
Organism: Mucilaginibacter xinganensis (Prokaryotes > Bacteria > Bacteroidota > Mucilaginibacter)
The steps and any description are KEGG's general ones. This genome's genes are matched to them by orthology.
Class: Metabolism > Xenobiotics biodegradation and metabolism

## Reactions
  Chloroacetic acid => Glycolate. Chloroacetic acid + H2O <=> Glycolate + Hydrochloric acid (R05287, EC 3.8.1.2). Catalysed by 2-haloacid dehalogenase: MuYL_1537.
  trans-3-Chloro-2-propene-1-ol => trans-3-Chloroallyl aldehyde. trans-3-Chloro-2-propene-1-ol + NAD+ <=> trans-3-Chloroallyl aldehyde + NADH + H+ (R05233, EC 1.1.1.1). Catalysed by alcohol dehydrogenase, propanol-preferring: MuYL_0048, MuYL_0064.
  cis-3-Chloro-2-propene-1-ol => cis-3-Chloroallyl aldehyde. cis-3-Chloro-2-propene-1-ol + NAD+ <=> cis-3-Chloroallyl aldehyde + NADH + H+ (R05234, EC 1.1.1.1). Catalysed by alcohol dehydrogenase, propanol-preferring: MuYL_0048, MuYL_0064.
